Organism: Methanolobus zinderi DSM 21339, genome GCF_013388255.1 (Euryarchaeota); 6 of 9 orthologous groups of one pathway present.

- UbiC, Chorismate lyase (COG3161; EC 4.1.3.40): HWN40_RS09755 (WP_176965553.1, 168 aa)
  chorismate = 4-hydroxybenzoate + pyruvate
- UbiA, 4-hydroxybenzoate polyprenyltransferase (COG0382; EC 2.5.1.39): HWN40_RS00655 (WP_176963949.1, 307 aa), HWN40_RS01465 (WP_176964093.1, 321 aa), HWN40_RS02220 (WP_176964230.1, 283 aa), HWN40_RS08450 (WP_246275878.1, 336 aa)
  an all-trans-polyprenyl diphosphate + 4-hydroxybenzoate = a 4-hydroxy-3-(all-trans-polyprenyl)benzoate + diphosphate
- UbiD, 3-polyprenyl-4-hydroxybenzoate decarboxylase catalytic subunit (COG0043; EC 4.1.1.98): HWN40_RS10870 (WP_176965750.1, 419 aa)
  a 4-hydroxy-3-(all-trans-polyprenyl)benzoate + H(+) = a 2-(all-trans-polyprenyl)phenol + CO2
- UbiX, 3-polyprenyl-4-hydroxybenzoate decarboxylase partner subunit (COG0163; EC 2.5.1.129): HWN40_RS12320 (WP_176966012.1, 183 aa)
  dimethylallyl phosphate + FMNH2 = prenylated FMNH2 + phosphate
- AarF, Probable protein kinase of UbiI (COG0661): HWN40_RS02020 (WP_176964190.1, 559 aa), HWN40_RS06840 (WP_176965035.1, 544 aa), HWN40_RS13370 (WP_176966191.1, 539 aa)
- UbiG, 2-polyprenyl-6-hydroxyphenol methylase (COG2227; EC 2.1.1.222): HWN40_RS06660 (WP_176965004.1, 447 aa)
  a 3-(all-trans-polyprenyl)benzene-1,2-diol + S-adenosyl-L-methionine = a 2-methoxy-6-(all-trans-polyprenyl)phenol + S-adenosyl-L-homocysteine + H(+)
Not found in this genome: UbiH (COG0654), COQ7 (COG2941), COQ4 (COG5031)

Pathway or system: Ubiquinone biosynthesis.
